GDP-L-fucose biosynthesis via de novo pathway in Trametes coccinea BRFM310

Class: Nucleotide-sugar biosynthesis. Proteins placed by automatic annotation (unreviewed entries).

Other members. Genes: PYCCODRAFT_1438048 (A0A1Y2IEQ8)
